# Phytohormone action > ethylene

Organism: Cenchrus purpureus
Source: MapMan bin assignment (PLAZA 5.0)

Phytohormone action > ethylene > biosynthesis (33):
- GWHGAORA001463
- GWHGAORA039130
- GWHGAORA027208
- GWHGAORA032605
- GWHGAORA004185
- GWHGAORA021746
- GWHGAORA033950
- GWHGAORA047817
- GWHGAORA056822
- GWHGAORA064057
- GWHGAORA046839
- GWHGAORA011082
- GWHGAORA004550
- GWHGAORA047816
- GWHGAORA007952
- GWHGAORA029674
- GWHGAORA019492
- GWHGAORA040989
- GWHGAORA051102
- GWHGAORA021762
- GWHGAORA039404
- GWHGAORA060952
- GWHGAORA039403
- GWHGAORA025430
- GWHGAORA004551
- GWHGAORA055635
- GWHGAORA043755
- GWHGAORA010025
- GWHGAORA055205
- GWHGAORA007951
- GWHGAORA021760
- GWHGAORA062764
- GWHGAORA010229

Phytohormone action > ethylene > perception and signal transduction (65):
GWHGAORA019311, GWHGAORA024122, GWHGAORA019316, GWHGAORA058760, GWHGAORA056939, GWHGAORA015772, GWHGAORA064550, GWHGAORA008780, GWHGAORA044583, GWHGAORA050536, GWHGAORA042551, GWHGAORA046708, GWHGAORA031885, GWHGAORA064757, GWHGAORA023857, GWHGAORA015831, GWHGAORA059291, GWHGAORA005090, GWHGAORA006387, GWHGAORA011945, GWHGAORA051320, GWHGAORA061157, GWHGAORA049999, GWHGAORA003004, GWHGAORA005812,
GWHGAORA038669, GWHGAORA030666, GWHGAORA024051, GWHGAORA018383, GWHGAORA053891, GWHGAORA019309, GWHGAORA065413, GWHGAORA051333, GWHGAORA051332, GWHGAORA006775, GWHGAORA048093, GWHGAORA022721, GWHGAORA027367, GWHGAORA065213, GWHGAORA061781, GWHGAORA022843, GWHGAORA059539, GWHGAORA051314, GWHGAORA029559, GWHGAORA051324, GWHGAORA003711, GWHGAORA045730, GWHGAORA048928, GWHGAORA029776, GWHGAORA036715,
GWHGAORA020057, GWHGAORA006900, GWHGAORA045759, GWHGAORA017650, GWHGAORA019310, GWHGAORA018369, GWHGAORA036891, GWHGAORA010083, GWHGAORA052214, GWHGAORA025840, GWHGAORA061861, GWHGAORA039283, GWHGAORA011502, GWHGAORA055799, GWHGAORA046890

Identifier: 11.5
Parent bin: Phytohormone action
Child terms with annotated genes: Phytohormone action > ethylene > biosynthesis (33); Phytohormone action > ethylene > perception and signal transduction (65)
